Multi-process regulation > Programmed Cell Death (PCD) system > vacuole-mediated cell death > cysteine protease (XCP)
Coffea canephora, MapMan bin assignment (PLAZA 5.0)

Identifier: 27.2.4.4
Parent bin: Multi-process regulation > Programmed Cell Death (PCD) system > vacuole-mediated cell death

Genes assigned to this bin (1):
- Cc00_g04110
